Tyrosine metabolism - Paenibacillus salivarius
KEGG pathway pady00350
Organism: Paenibacillus salivarius (Prokaryotes > Bacteria > Bacilli > Paenibacillus)
Genes are placed on KEGG's reference pathway by orthology. The organism may not use every step.
Only part of this genome's gene assignments is listed here.
Class: Metabolism > Amino acid metabolism

Reactions:
L-Tyrosine <=> 3-(4-Hydroxyphenyl)pyruvate. L-Tyrosine + 2-Oxoglutarate <=> 3-(4-Hydroxyphenyl)pyruvate + L-Glutamate (R00734, EC 2.6.1.9). Catalysed by histidinol-phosphate aminotransferase: hisC (ACSFXJ_11225).
